Aromatic Compound degradation in Caballeronia glebae
Subsystem of EMBL GEMs Caballeronia glebae, a genome-scale metabolic model of Caballeronia glebae. It holds 5 reactions and 7 genes.
The model file names no subsystems; reactions are grouped by the subsystem or pathway that their identifiers have in BiGG, VMH, KEGG or MetaCyc, so a group may be only a fragment of its pathway.

reaction | equation | compartment | EC | gene rule | PMID
Benzoate CoA ligase | ATP + CoA + 4 H+ + Benzoate -> AMP + Diphosphate + Benzoyl-CoA | cytosol | 6.2.1.25 | WP_086968371.1 | -
Benzoylsuccinyl-CoA thiolase | CoA + 4 H+ + O-Succinylbenzoyl-CoA <-> Succinyl-CoA + Benzoyl-CoA | cytosol | - | WP_086966454.1 and WP_086966455.1 | -
VNDH 2 | H2O + NAD+ + 4-Hydroxybenzaldehyde -> 4-Hydroxybenzoate + 2 H+ + NADH | cytosol | 1.2.1.64 | WP_086973331.1 | -
4-hydroxybenzoate--coenzyme A ligase | 4-Hydroxybenzoate + ATP + CoA -> AMP + Diphosphate + 4 hydroxybenoyl CoA | cytosol | 6.2.1.27 | WP_086968371.1 | -
4-hydroxybenzoylCoA reducatse | 6 H+ + 4 hydroxybenoyl CoA + Ferredoxin (reduced form 4:2) -> H2O + Benzoyl-CoA + Ferredoxin (oxidized form 4:2) | cytosol | - | WP_086964744.1 and WP_086966368.1 and WP_086972509.1 | -

Genes: WP_086964744.1, WP_086966368.1, WP_086972509.1, WP_086968371.1, WP_086966454.1, WP_086966455.1, WP_086973331.1